Threonine biosynthesis in Photobacterium profundum SS9

Genome GCF_000196255.1 (Gammaproteobacteria); 3 of 3 orthologous groups present.

- ThrB, Homoserine kinase (COG0083; EC 2.7.1.39): PBPR_RS02820 (WP_011217327.1, 318 aa)
- SrkA, Homoserine kinase (COG2334; EC 2.7.1.39): PBPR_RS08410 (WP_011218379.1, 258 aa), PBPR_RS18195 (WP_011220081.1, 328 aa)
- ThrC, Threonine synthase (COG0498; EC 4.2.3.1): PBPR_RS02825 (WP_011217328.1, 428 aa)
